# RNA biosynthesis > DNA-dependent RNA polymerase (Pol) complexes > Pol I catalytic components

Organism: Secale cereale
Source: MapMan bin assignment (PLAZA 5.0)

RNA biosynthesis > DNA-dependent RNA polymerase (Pol) complexes > Pol I catalytic components > subunit 1 (1):
GWHGASIY037227

RNA biosynthesis > DNA-dependent RNA polymerase (Pol) complexes > Pol I catalytic components > subunit 2 (1):
- GWHGASIY001916

Identifier: 15.1.1
Parent bin: RNA biosynthesis > DNA-dependent RNA polymerase (Pol) complexes
Child terms with annotated genes: RNA biosynthesis > DNA-dependent RNA polymerase (Pol) complexes > Pol I catalytic components > subunit 1 (1); RNA biosynthesis > DNA-dependent RNA polymerase (Pol) complexes > Pol I catalytic components > subunit 2 (1)
